ENSOARG00020007411
Organism: Ovis aries

Receptors in cell-cell communication lists:
1. CDH1: listed by ConnectomeDB2025; inferred from the human pair; PMID 16461340, 19855082
2. CDH2: listed by ConnectomeDB2025; inferred from the human pair; PMID 16461340, 19855082
3. CDH4: listed by ConnectomeDB2025; inferred from the human pair; PMID 16461340